Drug metabolism in Klebsiella pneumoniae ERR2221297
Subsystem of AGORA2 Klebsiella pneumoniae ERR2221297, a genome-scale metabolic model of Klebsiella pneumoniae ERR2221297, version 2.01. It holds 5 reactions.
Reactions are grouped by the subsystem they have in other AGORA2 strains.

- ATP [cytoplasm] + Water [cytoplasm] + potassium [periplasm] → ADP [cytoplasm] + proton [periplasm] + potassium [cytoplasm] + hydrogenphosphate [cytoplasm]. H+/K+ Gastric/Non-Gastric P-ATPase And ABC ATPase, periplasmatic (EC 3.6.3.10, 3.6.3.12), no gene assigned.
- 2 Water + Kestose (2 fru, 1 glc inulin-type fructo-oligosaccharide) → 2 D-Fructose + D-glucose in the periplasm. Beta-2-1 fructan degradation, extracellular, periplasmatic, no gene assigned.
- 4 Water + Kestopentaose (4 fru, 1 glc inulin-type fructo-oligosaccharide) → 4 D-Fructose + D-glucose in the periplasm. Beta-2-1 fructan degradation, extracellular, periplasmatic, no gene assigned.
- 3 Water + Kestotetraose (3 fru, 1 glc inulin-type fructo-oligosaccharide) → 3 D-Fructose + D-glucose in the periplasm. Beta-2-1 fructan degradation, extracellular, periplasmatic, no gene assigned.
- 2 proton [periplasm] + Nicotinamide adenine dinucleotide - reduced [cytoplasm] + Nicotinamide adenine dinucleotide phosphate [cytoplasm] → 2 proton [cytoplasm] + Nicotinamide adenine dinucleotide [cytoplasm] + Nicotinamide adenine dinucleotide phosphate - reduced [cytoplasm]. NAD(P) transhydrogenase, periplasmatic (EC 1.6.1.1), no gene assigned.